Cobalamine/B12 biosynthesis in Qipengyuania flava 21-3

Genome GCF_008932225.1 (Alphaproteobacteria); 10 of 24 orthologous groups present.

- CysG, Uroporphyrinogen-III C-methyltransferase (COG0007; EC 2.1.1.107): D0Y83_RS14100 (WP_151886231.1, 252 aa)
- CobT2, Cobalamin biosynthesis cobaltochelatase CobT subunit (COG4547; EC 6.6.1.2): D0Y83_RS13585 (WP_151886168.1, 608 aa)
- BtuR, ATP:corrinoid adenosyltransferase (COG2109; EC 2.5.1.17): D0Y83_RS00270 (WP_151884682.1, 201 aa)
- PduO, Cob(II)alamin adenosyltransferase (COG2096; EC 2.5.1.17): D0Y83_RS01225 (WP_151884776.1, 192 aa)
- CobQ, Cobyric acid synthase (COG1492; EC 6.3.5.10): D0Y83_RS00295 (WP_151884686.1, 486 aa)
- CbiB, Cobalamin biosynthesis protein CobD/CbiB (COG1270; EC 6.3.1.10): D0Y83_RS00300 (WP_151884687.1, 315 aa)
- CobY, GTP:adenosylcobinamide-phosphate guanylyltransferase (COG2266; EC 2.7.7.62): D0Y83_RS05940 (WP_151885297.1, 269 aa)
- CobU, Adenosyl cobinamide kinase/adenosyl cobinamide phosphate guanylyltransferase (COG2087; EC 2.7.7.62;EC 2.7.1.156): D0Y83_RS00310 (WP_151884689.1, 168 aa)
- CobS, Cobalamin synthase CobS (adenosylcobinamide-GDP ribazoletransferase) (COG0368; EC 2.7.8.26): D0Y83_RS00260 (WP_151884680.1, 250 aa)
- CobT, NaMN:DMB phosphoribosyltransferase (COG2038; EC 2.4.2.21): D0Y83_RS00255 (WP_225982190.1, 365 aa)
Not found in this genome: CobF (COG2243), CobJ (COG1010), CobM (COG2875), CobK (COG2099), CobL (COG2241), CobL (COG2242), CobH (COG2082), CobB (COG1797), CobN (COG1429), CbiK (COG4822), SirB (COG2138), CbiG (COG2073), CbiD (COG1903), CbiZ (COG1865)
